Organism: Physcomitrium patens
Source: MapMan bin assignment (MapMan store resource 542)

Factor (1):
pp3c17_23380v3.1

Factor (1):
p61051|ycf12_phypa

Factor (2):
pp3c11_19220v3.1, pp3c7_6980v3.1

Stabilizing factor (1):
pp3c6_9090v3.1

Factor (1):
pp3c21_19650v3.1

Factor (2):
pp3c2_13970v3.1, pp3c1_22450v3.1

Factor (1):
pp3c12_18750v3.1

Factor (2):
pp3c1_24560v3.1, pp3c3_30980v3.1

PsbA-translation activator (2):
pp3c16_11160v3.1, pp3c25_2890v3.1

PsbJ/psbN-translation activator (1):
pp3c26_10760v3.1

Factor (2):
pp3c21_5640v3.1 q6yxn0|q6yxn0_phypa

Factor (1):
pp3c26_11240v3.1

Thioredoxin (7):
pp3c16_11180v3.1, pp3c25_2880v3.1, pp3c6_10040v3.1, pp3c5_23070v3.1, pp3c16_11170v3.1, pp3c6_10090v3.1, pp3c16_11171v3.1

LHCII-stabilizing factor (4):
pp3c2_19700v3.1, pp3c14_9180v3.1, pp3c1_26740v3.1, pp3c14_9190v3.1

Protein-folding catalyst (1):
pp3c13_7390v3.1

Factor (1):
pp3c4_10300v3.1

Factor (3):
pp3c5_19450v3.1, pp3c16_8830v3.1, pp3c5_19453v3.1

Factor (2):
pp3c15_7930v3.1, pp3c9_10350v3.1

HCF244-OHP factor complex (5):
pp3c18_21050v3.1, pp3c1_8300v3.1, pp3c22_8010v3.1, pp3c27_8140v3.1, pp3c2_26700v3.1

Regulatory protein (1):
pp3c9_26020v3.1

Regulatory protein (2):
pp3c11_18280v3.1 pp3c7_5450v3.1

MapMan bin: Photosynthesis > photophosphorylation > photosystem II > assembly
Identifier: 1.1.1.3
Parent bin: Photosynthesis > photophosphorylation > photosystem II
Child terms with annotated genes: Photosynthesis > photophosphorylation > photosystem II > assembly > assembly factor (LPA1) (1); Photosynthesis > photophosphorylation > photosystem II > assembly > assembly factor (Psb30) (1); Photosynthesis > photophosphorylation > photosystem II > assembly > assembly factor (Psb32) (2); Photosynthesis > photophosphorylation > photosystem II > assembly > stabilizing factor (Psb33) (1); Photosynthesis > photophosphorylation > photosystem II > assembly > assembly factor (PAM68) (1); Photosynthesis > photophosphorylation > photosystem II > assembly > assembly factor (RBD1) (2); Photosynthesis > photophosphorylation > photosystem II > assembly > assembly factor (TerC) (1); Photosynthesis > photophosphorylation > photosystem II > assembly > assembly factor (LTO1) (2); Photosynthesis > photophosphorylation > photosystem II > assembly > psbA-translation activator (HCF173) (2); Photosynthesis > photophosphorylation > photosystem II > assembly > psbJ/psbN-translation activator (LPE1) (1); Photosynthesis > photophosphorylation > photosystem II > assembly > assembly factor (PsbN) (2); Photosynthesis > photophosphorylation > photosystem II > assembly > assembly factor (LPA2) (1); Photosynthesis > photophosphorylation > photosystem II > assembly > thioredoxin (TRX-M) (7); Photosynthesis > photophosphorylation > photosystem II > assembly > LHCII-stabilizing factor  (SEP3) (4); Photosynthesis > photophosphorylation > photosystem II > assembly > protein-folding catalyst (FKBP20-2) (1); Photosynthesis > photophosphorylation > photosystem II > assembly > assembly factor (LPA3) (1); Photosynthesis > photophosphorylation > photosystem II > assembly > assembly factor (HCF106) (3); Photosynthesis > photophosphorylation > photosystem II > assembly > assembly factor (HCF136) (2); Photosynthesis > photophosphorylation > photosystem II > assembly > HCF244-OHP assembly factor complex (5); Photosynthesis > photophosphorylation > photosystem II > assembly > regulatory protein (Psb27) (1); Photosynthesis > photophosphorylation > photosystem II > assembly > regulatory protein (Psb28) (2)
